Arginine and proline metabolism in Gordonia malaquae NBRC 108250
Subsystem of EMBL GEMs Gordonia malaquae NBRC 108250, a genome-scale metabolic model of Gordonia malaquae NBRC 108250. It holds 30 reactions and 27 genes.
The model file names no subsystems; reactions are grouped by the subsystem or pathway that their identifiers have in BiGG, VMH, KEGG or MetaCyc, so a group may be only a fragment of its pathway.

reaction | equation | compartment | EC | gene rule | PMID
Acetylornithine deacetylase | N2-Acetyl-L-ornithine + H2O -> Acetate + Ornithine | cytosol | 3.5.1.16 | WP_008379568.1 | -
Ornithine carbamoyltransferase | Carbamoyl phosphate + Ornithine <-> L-Citrulline + H+ + Phosphate | cytosol | 2.1.3.3 | WP_008379926.1 | -
Argininosuccinate synthase | L-Aspartate + ATP + L-Citrulline -> AMP + N(omega)-(L-Arginino)succinate + H+ + Diphosphate | cytosol | 6.3.4.5 | WP_008379391.1 | -
Argininosuccinate lyase | N(omega)-(L-Arginino)succinate <-> L-Arginine + Fumarate | cytosol | 4.3.2.1 | WP_008379391.1 or WP_008379922.1 | -
L Arginine pyruvate transaminase | L-Arginine + Pyruvate <-> L-Alanine + 2-Oxoarginine | cytosol | 2.6.1.84 | WP_008379147.1 | -
Oxoarginine decarboxylase | H+ + 2-Oxoarginine -> CO2 + 4-Guanidinobutanal | cytosol | 4.1.1.75 | WP_008380499.1 | -
4 Guanidinobutanoate | H2O + Nicotinamide adenine dinucleotide + 4-Guanidinobutanal -> 2 H+ + Nicotinamide adenine dinucleotide - reduced + 4 Guanidinobutanoate | cytosol | 1.2.1.54 | WP_008377437.1 | -
4-Guanidinobutanoate amidinohydrolase | H2O + 4 Guanidinobutanoate -> 4-Aminobutanoate + Urea | cytosol | 3.5.3.7 | - | -
4-aminobutyrate transaminase | 4-Aminobutanoate + 2-Oxoglutarate -> L-Glutamate + Succinic semialdehyde | cytosol | 2.6.1.19 | WP_008378746.1 | -
N-acetylglutamate synthase | Acetyl-CoA + L-Glutamate -> N-Acetyl-L-glutamate + Coenzyme A + H+ | cytosol | 2.3.1.1 | WP_052005401.1 or WP_085950673.1 | -
Acetylglutamate kinase | N-Acetyl-L-glutamate + ATP -> N-Acetyl-L-glutamyl 5-phosphate + ADP | cytosol | 2.7.2.8 | WP_008379930.1 | -
N-acetyl-g-glutamyl-phosphate reductase | N-Acetyl-L-glutamate 5-semialdehyde + Nicotinamide adenine dinucleotide phosphate + Phosphate <-> N-Acetyl-L-glutamyl 5-phosphate + H+ + Nicotinamide adenine dinucleotide phosphate - reduced | cytosol | 1.2.1.38 | WP_040520228.1 | -
Acetylornithine transaminase | N2-Acetyl-L-ornithine + 2-Oxoglutarate <-> N-Acetyl-L-glutamate 5-semialdehyde + L-Glutamate | cytosol | 2.6.1.11 | WP_008379928.1 | -
N-acetylornithine deacetylase | N-Acetyl-L-glutamate 5-semialdehyde + H2O -> Acetate + L-Glutamate 5-semialdehyde | cytosol | - | WP_008379568.1 | -
L-glutamate 5-semialdehyde dehydratase (spontaneous) | L-Glutamate 5-semialdehyde -> 1-Pyrroline-5-carboxylate + H+ + H2O | cytosol | - | none (spontaneous) | -
1-pyrroline-5-carboxylate dehydrogenase | 1-Pyrroline-5-carboxylate + 2 H2O + Nicotinamide adenine dinucleotide -> L-Glutamate + H+ + Nicotinamide adenine dinucleotide - reduced | cytosol | 1.5.1.12 | WP_008379836.1 | -
Glutamate 5-kinase | ATP + L-Glutamate -> ADP + L-Glutamate 5-phosphate | cytosol | 2.7.2.11 | WP_008378369.1 | -
Glutamate-5-semialdehyde dehydrogenase | L-Glutamate 5-phosphate + H+ + Nicotinamide adenine dinucleotide phosphate - reduced -> L-Glutamate 5-semialdehyde + Nicotinamide adenine dinucleotide phosphate + Phosphate | cytosol | 1.2.1.41 | WP_008381102.1 | -
Glutamate 5 semialdehyde dehydrogenase | L-Glutamate 5-phosphate + H+ + Nicotinamide adenine dinucleotide - reduced -> L-Glutamate 5-semialdehyde + Nicotinamide adenine dinucleotide + Phosphate | cytosol | 1.2.1.41 | WP_008381102.1 | -
Pyrroline-5-carboxylate reductase | 1-Pyrroline-5-carboxylate + 2 H+ + Nicotinamide adenine dinucleotide phosphate - reduced -> Nicotinamide adenine dinucleotide phosphate + L-Proline | cytosol | 1.5.1.2 | WP_008377473.1 | -
Proline dehydrogenase | Flavin adenine dinucleotide oxidized + L-Proline -> 1-Pyrroline-5-carboxylate + Flavin adenine dinucleotide reduced + H+ | cytosol | 1.5.99.8 | WP_008379836.1 | -
Pyrroline-5-carboxylate reductase(nadh) | 1-Pyrroline-5-carboxylate + 2 H+ + Nicotinamide adenine dinucleotide - reduced -> Nicotinamide adenine dinucleotide + L-Proline | cytosol | 1.5.99.8 | WP_008377473.1 | -
Succinate-semialdehyde dehydrogenase (NAD) | H2O + Nicotinamide adenine dinucleotide + Succinic semialdehyde -> 2 H+ + Nicotinamide adenine dinucleotide - reduced + Succinate | cytosol | 1.2.1.24 | WP_040519785.1 or WP_040519999.1 or (WP_008380363.1 and WP_040519785.1) | -
Succinate-semialdehyde dehydrogenase (NADP) | H2O + Nicotinamide adenine dinucleotide phosphate + Succinic semialdehyde -> 2 H+ + Nicotinamide adenine dinucleotide phosphate - reduced + Succinate | cytosol | 1.2.1.79 | WP_008377437.1 or WP_008378744.1 or WP_008380363.1 or WP_040519785.1 or WP_040519999.1 or (WP_008380363.1 and WP_040519785.1) | -
Adenosylmethionine decarboxylase | S-Adenosyl-L-methionine + H+ -> S-Adenosylmethioninamine + CO2 | cytosol | 4.1.1.50 | - | -
Spermidine synthase | S-Adenosylmethioninamine + Putrescine -> 5-Methylthioadenosine + H+ + Spermidine | cytosol | 2.5.1.16 | WP_008379586.1 | -
Methylthioadenosine nucleosidase | 5-Methylthioadenosine + H2O -> 5-Methylthio-D-ribose + Adenine | cytosol | 3.2.2.9 | WP_008375684.1 | -
Carbamoyl-phosphate synthase (glutamine-hydrolysing) | 2 ATP + L-Glutamine + H2O + Bicarbonate -> 2 ADP + Carbamoyl phosphate + L-Glutamate + 2 H+ + Phosphate | cytosol | 6.3.5.5 | WP_008377961.1 or WP_008377963.1 | -
Putrescine Transaminase | 2-Oxoglutarate + Putrescine -> 4-Aminobutanal + L-Glutamate | cytosol | 2.6.1.82 | - | -
Aminobutyraldehyde dehydrogenase | 4-Aminobutanal + H2O + Nicotinamide adenine dinucleotide -> 4-Aminobutanoate + 2 H+ + Nicotinamide adenine dinucleotide - reduced | cytosol | 1.2.1.3 | WP_008376113.1 or WP_008378752.1 | -